Pyrimidine metabolism in Salinispora tropica CNB 440
Subsystem of EMBL GEMs Salinispora tropica CNB 440, a genome-scale metabolic model of Salinispora tropica CNB 440. It holds 3 reactions and 2 genes.
The model file names no subsystems; reactions are grouped by the subsystem or pathway that their identifiers have in BiGG, VMH, KEGG or MetaCyc, so a group may be only a fragment of its pathway.

1. DCTP deaminase, EC 3.5.4.13
   CTP + H+ + H2O → Ammonium + UTP  (cytosol)
   Genes: WP_011903978.1

2. ITP:cytidine 5'-phosphotransferase, EC 2.7.1.48
   Cytidine + ITP → CMP + H+ + IDP  (cytosol)
   Genes: WP_028569485.1

3. Uridine kinase (ITP:Uridine), EC 2.7.1.48
   ITP + Uridine → H+ + IDP + UMP  (cytosol)
   Genes: WP_028569485.1

Genes: WP_011903978.1, WP_028569485.1